One subsystem of Gut microbiome atlas model msp_1838, a genome-scale metabolic model of unclassified Fusobacterium (metagenomic species pangenome msp_1838): 22 reactions.
The model file names no subsystems; reactions are grouped by the subsystem or pathway that their identifiers have in BiGG, VMH, KEGG or MetaCyc, so a group may be only a fragment of its pathway.

1. L-Serine hydro-lyase (deaminating), EC 4.3.1.17
   L-Serine <-> H2O + Dehydroalanine  (cytosol)

2. L-Cysteine L-homocysteine-lyase (deaminating), EC 4.1.99.1, 4.4.1.1, 4.4.1.8
   H2O + L-Cysteine -> NH3 + Pyruvate + H2S  (cytosol)

3. L-Cystine Lysteine-lyase (deaminating), EC 4.4.1.1, 4.4.1.8
   H2O + L-Cystine <-> NH3 + Pyruvate + Thiocysteine  (cytosol)

4. O-Acetyl-L-homoserine acetate-lyase (adding methanethiol), EC 2.5.1.49, 4.2.99.8, 4.2.99.10
   H2S + O-Acetyl-L-homoserine -> Acetate + H+ + Homocysteine  (cytosol)

5. O-Acetyl-L-homoserine succinate-lyase (adding cysteine), EC 2.5.1.49, 4.2.99.9
   L-Cysteine + O-Acetyl-L-homoserine <-> Acetate + Cystathionine  (cytosol)

6. 5-Methyltetrahydrofolate:L-homocysteine S-methyltransferase, EC 2.1.1.13, 2.1.1.14
   5-Methyltetrahydrofolate + Homocysteine -> L-Methionine + Tetrahydrofolate  (cytosol)

7. ATP:L-methione S-adenosyltransferase, EC 2.5.1.6
   H2O + ATP + L-Methionine <-> Phosphate + PPi + S-Adenosyl-L-methionine  (cytosol)

8. S-Adenosyl-L-methionine carboxy-lyase, EC 4.1.1.50
   S-Adenosyl-L-methionine + H+ -> CO2 + S-Adenosylmethioninamine  (cytosol)

9. S-Adenosylmethioninamine:putrescine 3-aminopropyltransferase, EC 2.5.1.16
   Putrescine + S-Adenosylmethioninamine -> H+ + 5-Methylthioadenosine + Spermidine  (cytosol)

10. Methylthioadenosine methylthioribohydrolase, EC 3.2.2.16, 3.2.2.9
   H2O + 5-Methylthioadenosine <-> Adenine + 5-Methylthio-D-ribose  (cytosol)

11. S-Adenosyl-L-homocysteine homocysteinylribohydrolase, EC 3.2.2.9
   H2O + S-Adenosyl-homocysteine <-> Adenine + S-Ribosylhomocysteine  (cytosol)

12. S-Adenosylmethioninamine:putrescine 3-aminopropyltransferase, EC 2.5.1.16, 2.5.1.22
   Spermidine + S-Adenosylmethioninamine -> H+ + 5-Methylthioadenosine + Spermine  (cytosol)

13. S-Adenosyl-L-methionine:DNA (cytosine-5-)-methyltransferase, EC 2.1.1.37
   S-Adenosyl-L-methionine + DNA cytosine -> S-Adenosyl-homocysteine + H+ + DNA 5-methylcytosine  (cytosol)

14. 2-keto-4-methylthiobutyrate transamination, EC 2.6.1.5, 2.6.1.57
   L-Glutamate + 4-methylthio 2-oxobutyrate <-> 2-Oxoglutarate + L-Methionine  (cytosol)

15. L-Cysteine:2-oxoglutarate aminotransferase, EC 2.6.1.3, 2.6.1.1
   2-Oxoglutarate + L-Cysteine <-> L-Glutamate + Mercaptopyruvate  (cytosol)

16. L-Cysteate:2-oxoglutarate aminotransferase, EC 2.6.1.1
   2-Oxoglutarate + L-Cysteate <-> L-Glutamate + 3-Sulfopyruvate  (cytosol)

17. 3-Sulfino-L-alanine:2-oxoglutarate aminotransferase, EC 2.6.1.1
   L-Glutamate + 3-Sulfinopyruvate -> 2-Oxoglutarate + 3-Sulfinoalanine  (cytosol)

18. 3-Mercaptolactate:NAD+ oxidoreductase, EC 1.1.1.27
   NADH + H+ + Mercaptopyruvate -> NAD + 3-Mercaptolactate  (cytosol)

19. L-Cysteine:oxygen oxidoreductase, EC 1.13.11.20
   O2 + L-Cysteine -> H+ + 3-Sulfinoalanine  (cytosol)

20. L-methionine:oxidized-thioredoxin S-oxidoreductase, EC 1.8.4.13, 1.8.4.14
   L-Methionine S-oxide + trdrd -> H2O + L-Methionine + trdox  (cytosol)

21. O-Acetyl-L-homoserine acetate-lyase (adding methanethiol), EC 2.5.1.49
   H2S2O3 + O-Acetyl-L-homoserine + trdrd -> Acetate + Sulfite + Homocysteine + trdox  (cytosol)

22. L-cysteate bisulfite-lyase (deaminating), EC 4.4.1.25
   H2O + L-Cysteate -> NH3 + Pyruvate + Sulfite  (cytosol)

Subsystem: Cysteine and methionine metabolism